RNA biosynthesis > RNA polymerase II-dependent transcription > transcription co-activation > MEDIATOR complex > other components > component MED26
Beta vulgaris subsp. vulgaris, MapMan bin assignment (MapMan store resource 534)

Identifier: 15.3.4.4.5.2
Parent bin: RNA biosynthesis > RNA polymerase II-dependent transcription > transcription co-activation > MEDIATOR complex > other components

Genes assigned to this bin (1):
- bv3_063270_down
